A KEGG organism pathway
Organism: Paenibacillus hunanensis (Prokaryotes > Bacteria > Bacilli > Paenibacillus)
The steps and any description are KEGG's general ones. This genome's genes are matched to them by orthology.

[Reaction sequence 1]
1. D-Ribulose 5-phosphate + Formaldehyde <=> D-arabino-Hex-3-ulose 6-phosphate (R05338, EC 4.1.2.43). Catalysed by 3-hexulose-6-phosphate synthase: hxlA (SK066_08670).
2. D-arabino-Hex-3-ulose 6-phosphate <=> D-Fructose 6-phosphate (R05339, EC 5.3.1.27). Catalysed by 6-phospho-3-hexuloisomerase: hxlB (SK066_08665).
3. D-Fructose 6-phosphate => D-Fructose 1,6-bisphosphate. ATP + D-Fructose 6-phosphate <=> ADP + D-Fructose 1,6-bisphosphate (R00756, EC 2.7.1.11). Catalysed by 6-phosphofructokinase 1: pfkA (SK066_15615).
4. D-Fructose 1,6-bisphosphate <=> D-Glyceraldehyde 3-phosphate. D-Fructose 1,6-bisphosphate <=> Glycerone phosphate + D-Glyceraldehyde 3-phosphate (R01068, EC 4.1.2.13). Catalysed by fructose-bisphosphate aldolase, class II: fba (SK066_00485).

[Reaction sequence 2]
1. 3-Phospho-D-glycerate => 3-Phosphonooxypyruvate. 3-Phospho-D-glycerate + NAD+ <=> 3-Phosphonooxypyruvate + NADH + H+ (R01513, EC 1.1.1.95). Catalysed by D-3-phosphoglycerate dehydrogenase / 2-oxoglutarate reductase: serA (SK066_09230).
2. 3-Phosphonooxypyruvate => O-Phospho-L-serine. O-Phospho-L-serine + 2-Oxoglutarate <=> 3-Phosphonooxypyruvate + L-Glutamate (R04173, EC 2.6.1.52). Catalysed by phosphoserine aminotransferase: serC (SK066_16475).
3. O-Phospho-L-serine => L-Serine. O-Phospho-L-serine + H2O <=> L-Serine + Orthophosphate (R00582, EC 3.1.3.3). Catalysed by phosphoserine phosphatase: SK066_10515.

[Reaction sequence 3 (genes listed for only part of it)]
1. Formaldehyde => Glycerone. Reaction R01440. No gene is listed for this step.
2. Glycerone => Glycerone phosphate. ATP + Glycerone <=> ADP + Glycerone phosphate (R01011, EC 2.7.1.29). Catalysed by triose/dihydroxyacetone kinase / FAD-AMP lyase (cyclizing): dhaK (SK066_13635).
3. Glycerone phosphate <=> D-Fructose 1,6-bisphosphate. Reaction R01068 (fba), as in step 4 of reaction sequence 1.
4. D-Fructose 1,6-bisphosphate => D-Fructose 6-phosphate. D-Fructose 1,6-bisphosphate + H2O <=> D-Fructose 6-phosphate + Orthophosphate (R00762, EC 3.1.3.11). Catalysed by fructose-1,6-bisphosphatase II: glpX (SK066_12225).

[Further reactions]
- Glycine => L-Serine. 5,10-Methylenetetrahydrofolate + Glycine + H2O <=> Tetrahydrofolate + L-Serine (R00945, EC 2.1.2.1). Catalysed by glycine hydroxymethyltransferase: glyA (SK066_03155).
- 2-Phospho-D-glycerate <=> Phosphoenolpyruvate. 2-Phospho-D-glycerate <=> Phosphoenolpyruvate + H2O (R00658, EC 4.2.1.11). Catalysed by enolase 1/2/3: eno (SK066_00785).
- Phosphoenolpyruvate => Oxaloacetate. Orthophosphate + Oxaloacetate <=> H2O + Phosphoenolpyruvate + CO2 (R00345, EC 4.1.1.31). Catalysed by phosphoenolpyruvate carboxylase: ppc (SK066_20070).
- Oxaloacetate => (S)-Malate. (S)-Malate + NAD+ <=> Oxaloacetate + NADH + H+ (R00342, EC 1.1.1.37). Catalysed by malate dehydrogenase: mdh (SK066_16075).
- Acetate <=> Acetyl phosphate. ATP + Acetate <=> ADP + Acetyl phosphate (R00315, EC 2.7.2.1). Catalysed by acetate kinase: SK066_09590.
- Acetate <=> Acetyl-CoA. ATP + Acetate + CoA <=> AMP + Diphosphate + Acetyl-CoA (R00235, EC 6.2.1.1). Catalysed by acetyl-CoA synthetase: SK066_12360, acsA (SK066_13020).
- (2R)-O-Phospho-3-sulfolactate => (2R)-3-Sulfolactate. (2R)-O-Phospho-3-sulfolactate + H2O <=> (2R)-3-Sulfolactate + Orthophosphate (R05789, EC 3.1.3.71). Catalysed by 2-phosphosulfolactate phosphatase: SK066_13810.
- (2R)-3-Sulfolactate => 3-Sulfopyruvate. (2R)-3-Sulfolactate + NAD+ <=> 3-Sulfopyruvate + NADH + H+ (R07136, EC 1.1.1.37). Catalysed by malate dehydrogenase: mdh.
- L-Serine => 5,10-Methylenetetrahydromethanopterin. L-Serine + 5,6,7,8-Tetrahydromethanopterin <=> 5,10-Methylenetetrahydromethanopterin + Glycine + H2O (R09099, EC 2.1.2.1). Catalysed by glycine hydroxymethyltransferase: glyA.
- 2-Phospho-D-glycerate <=> 3-Phospho-D-glycerate (R01518, EC 5.4.2.11, 5.4.2.12). Catalysed by 2,3-bisphosphoglycerate-dependent phosphoglycerate mutase: SK066_13655, gpmA (SK066_19705); 2,3-bisphosphoglycerate-independent phosphoglycerate mutase: gpmI (SK066_00780); 2,3-bisphosphoglycerate-dependent phosphoglycerate mutase: SK066_05390.
- Formate => CO2. Formate + NAD+ <=> H+ + CO2 + NADH (R00519, EC 1.17.1.9). Catalysed by formate dehydrogenase major subunit: fdhF (SK066_06855), fdhF (SK066_19025).
- S-(Hydroxymethyl)glutathione => S-Formylglutathione. S-(Hydroxymethyl)glutathione + NAD+ <=> S-Formylglutathione + NADH + H+ (R06983, EC 1.1.1.284). Catalysed by S-(hydroxymethyl)glutathione dehydrogenase / alcohol dehydrogenase: SK066_12270.

[Compounds on the reference map, across all species]
CO2; Pyruvate; Acetyl-CoA; Acetate; Oxaloacetate; Glycine; Glyoxylate; Formate; L-Serine; Formaldehyde; Phosphoenolpyruvate; L-Tyrosine; D-Fructose 6-phosphate; Tetrahydrofolate; Glycerone phosphate; D-Glyceraldehyde 3-phosphate; Methanol; 5,10-Methylenetetrahydrofolate; (S)-Malate; Hydroxypyruvate; Glycerone; 3-Phospho-D-glycerate; D-Ribulose 5-phosphate; Methylamine; Acetyl phosphate; D-Xylulose 5-phosphate; CO; D-Glycerate; 2-Oxoadipate; D-Fructose 1,6-bisphosphate; Tyramine; Dimethylamine; Trimethylamine; Sulfoacetaldehyde; 2-Phospho-D-glycerate; Methanofuran; Coenzyme F420; Formylmethanofuran; O-Phospho-L-serine; S-Formylglutathione; N-Methyl-L-glutamate; Reduced coenzyme F420; Trimethylamine N-oxide; 5,6,7,8-Tetrahydromethanopterin; 5-Formyl-5,6,7,8-tetrahydromethanopterin; Methane; 3-Phosphonooxypyruvate; Coenzyme M; 2-(Methylthio)ethanesulfonate; 5,10-Methenyltetrahydromethanopterin; L-Malyl-CoA; 5,10-Methylenetetrahydromethanopterin; 5-Methyl-5,6,7,8-tetrahydromethanopterin; Coenzyme B; 5-Amino-6-(1-D-ribitylamino)uracil; Coenzyme M 7-mercaptoheptanoylthreonine-phosphate heterodisulfide; 3-Sulfopyruvate; D-arabino-Hex-3-ulose 6-phosphate; (2R)-O-Phospho-3-sulfolactate; (2R)-3-Sulfolactate; S-(Hydroxymethyl)glutathione; (R)-(Homo)2-citrate; 2-Oxopimelate; 2-Oxosuberate; 7-Oxoheptanoic acid; 7-Mercaptoheptanoic acid; 7-Mercaptoheptanoylthreonine; (-)-threo-Iso(homo)2-citrate; (R)-(Homo)3-citrate; (-)-threo-Iso(homo)3-citrate; 5-Methyl-H4SPT; Tetrahydrosarcinapterin; Coenzyme F420-3; Coenzyme F420-1; Coenzyme F420-0; 7,8-Didemethyl-8-hydroxy-5-deazariboflavin; (2S)-Lactyl-2-diphospho-5'-guanosine; (2S)-2-Phospholactate; cis-(Homo)2-aconitate; cis-(Homo)3-aconitate; gamma-Glutamyltyramine; (5-Formylfuran-3-yl)methyl phosphate; [5-(Aminomethyl)furan-3-yl]methyl phosphate; [5-(Aminomethyl)furan-3-yl]methyl diphosphate; (4-{4-[2-(gamma-L-Glutamylamino)ethyl]phenoxymethyl}furan-2-yl)methanamine; 5-Amino-5-(4-hydroxybenzyl)-6-(D-ribitylimino)-5,6-dihydrouracil; Dehydro coenzyme F420-0; Enolpyruvoyl-2-diphospho-5'-guanosine

The pathway described above: Methane metabolism - Paenibacillus hunanensis
KEGG pathway phk00680
Class: Metabolism > Energy metabolism

Methane is metabolized principally by methanotrophs and methanogens in the global carbon cycle. Methanotrophs consume methane as the only source of carbon, while methanogens produce methane as a metabolic byproduct. Methylotrophs, which are microorganisms that can obtain energy for growth by oxidizing one-carbon compounds, such as methanol and methane, are situated between methanotrophs and methanogens. Methanogens can obtain energy for growth by converting a limited number of substrates to methane under anaerobic conditions. Three types of methanogenic pathways are known: CO2 to methane, methanol to methane, and acetate to methane. Methanogens use 2-mercaptoethanesulfonate (CoM; coenzyme M) as the terminal methyl carrier in methanogenesis and have four enzymes for CoM biosynthesis. Coenzyme B-Coenzyme M heterodisulfide reductase (Hdr), requiring for the final reaction steps of methanogenic pathway, is divided into two types: cytoplasmic HdrABC in most methanogens and membrane-bound HdrED in Methanosarcina species. In methanotrophs and methyltrophs methane is oxidized to form formaldehyde, which is at the diverging point for further oxidation to CO2 for energy source and assimilation for biosynthesis. There are three pathways that convert formaldehyde to C2 or C3 compounds: serine pathway, ribulose monophosphate pathway, and xylulose monophosphate pathway. The first two pathways are found in prokaryotes and the third is found in yeast. As a special case of methylotrophs, various amines can be used as carbon sources in trimethylamine metabolism.

[Modules complete in this genome]
- Serine biosynthesis, glycerate-3P => serine (M00020)
- Formaldehyde assimilation, ribulose monophosphate pathway (M00345)

[Related pathways]
- Glycolysis / Gluconeogenesis; Pentose phosphate pathway; Glycine, serine and threonine metabolism; Lysine biosynthesis; Glyoxylate and dicarboxylate metabolism; Other carbon fixation pathways; Riboflavin metabolism; Folate biosynthesis; Nitrogen metabolism; Sulfur metabolism
